S-adenosyl-L-methionine biosynthesis in Caenorhabditis nigoni

Class: Amino-acid biosynthesis. Proteins placed by automatic annotation (unreviewed entries).

Sub-pathway: S-adenosyl-L-methionine from L-methionine
Step 1 of 1: methionine adenosyltransferase (EC 2.5.1.6). Genes: Cnig_chr_X.g25307 (B9Z55_025307, A0A2G5SYG0), Cnig_chr_IV.g13438 (B9Z55_013438, A0A2G5U1P6), Cnig_chr_IV.g13436 (B9Z55_013436, A0A2G5U1Q3)
  L-methionine + ATP + H2O = S-adenosyl-L-methionine + phosphate + diphosphate [RHEA:21080]
